DUMP biosynthesis in Sulfitobacter noctilucicola

Class: Pyrimidine metabolism. Proteins placed by automatic annotation (unreviewed entries).

Sub-pathway: dUMP from dCTP (dUTP route)
Step 2 of 2: dUTP diphosphatase (EC 3.6.1.23). Genes: dut (GGR93_003006, A0A7W6MAW0)
  dUTP + H2O = dUMP + diphosphate + H(+) [RHEA:10248]
